Heme synthesis in Actinomyces gerencseriae DSM 6844
Subsystem of AGORA2 Actinomyces gerencseriae DSM 6844, a genome-scale metabolic model of Actinomyces gerencseriae DSM 6844, version 2.01. It holds 9 reactions and 8 genes.

1. glutamate-1-semialdehyde aminotransferase, EC 5.4.3.8
   L-Glutamate 1-semialdehyde ⇌ 5-Amino-4-oxopentanoate  (cytosol)
   Genes: G448_RS0114185

2. Porphobilinogen Synthase, EC 4.2.1.24
   2 5-Amino-4-oxopentanoate → 2 H2O + H+ + Porphobilinogen  (cytosol)
   Genes: G448_RS0114175

3. Hydroxymethylbilane Synthase, EC 2.5.1.61, 4.3.1.8
   H2O + 4 Porphobilinogen → Hydroxymethylbilane + 4 Ammonium  (cytosol)
   Genes: G448_RS0114165

4. Uroporphyrinogen-Iii Synthase, EC 4.2.1.75
   Hydroxymethylbilane → H2O + Uroporphyrinogen III  (cytosol)
   Genes: G448_RS16880

5. Uroporphyrinogen Decarboxylase (Uroporphyrinogen Iii), EC 4.1.1.37
   4 H+ + Uroporphyrinogen III → 4 CO2 + Coproporphyrinogen III  (cytosol)
   Genes: G448_RS0114145

6. Coproporphyrinogen Oxidase (O2 Required), EC 1.3.3.3
   Coproporphyrinogen III + 2 H+ + O2 → 2 CO2 + 2 H2O + Protoporphyrinogen IX  (cytosol)
   Genes: G448_RS0107625

7. protoporphyrin hydrolase, EC 1.3.3.4
   3 O2 + 2 Protoporphyrinogen IX → 6 H2O + 2 Protoporphyrin  (cytosol)
   Genes: G448_RS16875

8. Ferrochelatase, Cytosol
   Fe2+ + Protoporphyrin → 2 H+ + Protoheme  (cytosol)
   Genes: G448_RS0114135

9. uroporphyrinogen decarboxylase (uroporphyrinogen I), EC 4.1.1.37
   UroporphyrinogenI + 4 H+ → 4 CO2 + Coproporphyrinogen I  (cytosol)
   Genes: G448_RS0114145

Genes: G448_RS0107625, G448_RS0114135, G448_RS0114185, G448_RS0114165, G448_RS0114175, G448_RS16875, G448_RS16880, G448_RS0114145